Sphingolipid metabolism - Parabacteroides absconsus
KEGG pathway pabc00600
Organism: Parabacteroides absconsus (Prokaryotes > Bacteria > Bacteroidota > Parabacteroides)
Projected from a reference pathway through KEGG orthologs, so not all of it need apply to this organism.
Only part of this genome's gene assignments is listed here.
Class: Metabolism > Lipid metabolism

Reactions
* GM4 => Galactosylceramide. Galactosylceramide + N-Acetylneuraminate <=> GM4 + H2O (R04018, EC 3.2.1.18). Catalysed by sialidase-1: NEE14_000645.
* GM3 => Lactosylceramide. Lactosylceramide + N-Acetylneuraminate <=> GM3 + H2O (R03491, EC 3.2.1.18). Catalysed by sialidase-1: NEE14_000645.
